DNA replication - Candidatus Niyogiibacteriota bacterium NC_groundwater_707_Ag_S-0.2um_45_26
KEGG pathway nbn03030
Organism: Candidatus Niyogiibacteriota bacterium NC_groundwater_707_Ag_S-0.2um_45_26 (Prokaryotes > Bacteria > Bacteria incertae sedis > Bacteria candidate phyla)
Projected from a reference pathway through KEGG orthologs, so not all of it need apply to this organism.
Only part of this genome's gene assignments is listed here.
Class: Genetic Information Processing > Replication and repair

A complex network of interacting proteins and enzymes is required for DNA replication. Generally, DNA replication follows a multistep enzymatic pathway. At the DNA replication fork, a DNA helicase (DnaB or MCM complex) precedes the DNA synthetic machinery and unwinds the duplex parental DNA in cooperation with the SSB or RPA. On the leading strand, replication occurs continuously in a 5 to 3 direction, whereas on the lagging strand, DNA replication occurs discontinuously by synthesis and joining of short Okazaki fragments. In prokaryotes, the leading strand replication apparatus consists of a DNA polymerase (pol III core), a sliding clamp (beta), and a clamp loader (gamma delta complex). The DNA primase (DnaG) is needed to form RNA primers. Normally, during replication of the lagging-strand DNA template, an RNA primer is removed either by an RNase H or by the 5 to 3 exonuclease activity of DNA pol I, and the DNA ligase joins the Okazaki fragments. In eukaryotes, three DNA polymerases (alpha, delta, and epsilon) have been identified. DNA primase forms a permanent complex with DNA polymerase alpha. PCNA and RFC function as a clamp and a clamp loader. FEN 1 and RNase H1 remove the RNA from the Okazaki fragments and DNA ligase I joins the DNA.

Genes
* ligA (HYY55_04300): NAD-dependent DNA ligase LigA [K01972; EC 6.5.1.2]
* dnaB (HYY55_00445): replicative DNA helicase [K02314; EC 5.6.2.3]
* HYY55_01850: DNA primase [K02316; EC 2.7.7.101]
* HYY55_02920: hypothetical protein [K02335; EC 2.7.7.7]
* HYY55_00800: DNA polymerase III subunit alpha [K02337; EC 2.7.7.7]
* dnaN (HYY55_03005): DNA polymerase III subunit beta [K02338; EC 2.7.7.7]
* dnaX (HYY55_00180): DNA polymerase III subunit gamma/tau [K02343; EC 2.7.7.7]
* HYY55_02705: single-stranded DNA-binding protein [K03111]
